Oxidative phosphorylation in Dinoponera quadriceps

Class: Energy metabolism. Proteins placed by automatic annotation (unreviewed entries).

Other members. Genes: LOC106741421 (A0A6P3WS35), LOC106743716 (A0A6P3X4P5), LOC106744572 (A0A6P3X9H1)
